Polypeptide chain elongation in Eimeria acervulina

Class: Protein biosynthesis. Proteins placed by automatic annotation (unreviewed entries).

Other members. Genes: EAH_00002420 (U6GIT0), EAH_00029560 (U6GR25)
